Organism: Chelatococcus asaccharovorans. Proteins placed by automatic annotation (unreviewed entries).

Sub-pathway: glycine from L-threonine
Step 2 of 2: glycine C-acetyltransferase (EC 2.3.1.29). Genes: kbl (C7450_101811, A0A2V3UJV3)
  glycine + acetyl-CoA = (2S)-2-amino-3-oxobutanoate + CoA [RHEA:20736]

Pathway: L-threonine degradation via oxydo-reductase pathway (amino-acid degradation) in Chelatococcus asaccharovorans.
